Protoheme biosynthesis in Streptomyces toyocaensis

Class: Porphyrin-containing compound metabolism. Proteins placed by automatic annotation (unreviewed entries).

Member: coproporphyrinogen III oxidase (coproporphyrin-forming) (EC 1.3.3.15). Genes: BU52_31460 (A0A081XI73)
  coproporphyrinogen III + 3 O2 = coproporphyrin III + 3 H2O2 [RHEA:43436]
Member: coproporphyrin ferrochelatase (EC 4.99.1.9). Genes: cpfC (BU52_07480, A0A081XW37)
  Fe-coproporphyrin III + 2 H(+) = coproporphyrin III + Fe(2+) [RHEA:49572]
